RNA biosynthesis > transcriptional regulation > bZIP  transcription factor superfamily > transcription factor (bZIP)
Cardamine hirsuta, MapMan bin assignment (PLAZA 5.0)

Identifier: 15.5.4.1
Parent bin: RNA biosynthesis > transcriptional regulation > bZIP  transcription factor superfamily

Genes assigned to this bin (58):
- CARHR003320
- CARHR005590
- CARHR006540
- CARHR013930
- CARHR020060
- CARHR034250
- CARHR035240
- CARHR035540
- CARHR036440
- CARHR039760
- CARHR053940
- CARHR061740
- CARHR085360
- CARHR094690
- CARHR104460
- CARHR107020
- CARHR108160
- CARHR108640
- CARHR114160
- CARHR125000
- CARHR129700
- CARHR130540
- CARHR135730
- CARHR136060
- CARHR136180
- CARHR137430
- CARHR141540
- CARHR146440
- CARHR153500
- CARHR158850
- CARHR161590
- CARHR164520
- CARHR166770
- CARHR167000
- CARHR168470
- CARHR172750
- CARHR179200
- CARHR181180
- CARHR182100
- CARHR185330
- CARHR188660
- CARHR197490
- CARHR205040
- CARHR208440
- CARHR242140
- CARHR242810
- CARHR243320
- CARHR244290
- CARHR245080
- CARHR246120
- CARHR247860
- CARHR249170
- CARHR250940
- CARHR263860
- CARHR274510
- CARHR279860
- CARHR283840
- CARHR287320
